A KEGG organism pathway
Organism: Acinonyx jubatus (cheetah) (Eukaryotes > Animals > Mammals > Carnivora)
Genes are placed on KEGG's reference pathway by orthology. The organism may not use every step.

[Interactions and regulation (reference wiring, genes placed by orthology)]
  Acetylcholine activates CHRM1 group (CHRM1, CHRM2, CHRM3, CHRM4, CHRM5).
  L-Adrenaline/L-Noradrenaline activates ADRA1A group (ADRA1A, ADRA1B, ADRA1D, ADRA2A, ADRA2B, ADRA2C, ADRB1, ADRB2, ADRB3).
  Dopamine activates DRD1 group (DRD1, DRD2, DRD3, DRD4, DRD5).
  GHRL activates GHSR.
  KISS1 activates KISS1R.
  POMC activates MC2R group (MC2R, MC3R, MC4R, MC5R).
  PRSS2 group (PRSS2, F2, PLG, GZMA, 106970422 [PRSS1_2_3], 106987851 [CTSG]) activates F2RL2/F2RL3/106974825 [F2RL1].
  UTS2B activates UTS2R.
  AVP activates AVPR1A/AVPR1B/AVPR2.
  Anandamide/2-Arachidonoylglycerol activates CNR1/CNR2.
  2-Acetyl-1-alkyl-sn-glycero-3-phosphocholine activates PTAFR.
  CALCB group (CALCB, ADM, ADM2, IAPP, 106989720 [CALC]) activates CALCR/CALCRL.
  CRH/UCN/UCN3 activates CRHR1/CRHR2.
  Calcitonin activates CALCR/CALCRL.
  SLURP1 group (SLURP1, SLURP2, LYPD6, LYPD6B, LYNX1) activates CHRNA1 group (CHRNA1, CHRNA2, CHRNA3, CHRNA4, CHRNA5, CHRNA6, CHRNA7, CHRNA9, CHRNA10, CHRNB1, CHRNB2, CHRNB3, CHRNB4, CHRND, CHRNE, CHRNG).
  N-Acetylaspartylglutamate activates GRIN1 group (GRIN1, GRIN2A, GRIN2B, GRIN2C, GRIN2D, GRIN3A, GRIN3B).
  4-Aminobutanoate activates GABRA5 group (GABRA5, GABRA4, GABRB3, GABRB1, GABRB2, GABRD, GABRE, GABRG2, GABRP, GABRR1, GABRQ).
  Acetylcholine activates CHRNA1 group.
  Serotonin activates HTR1A group (HTR1A, HTR1B, HTR1E, HTR1D, HTR1F, HTR2A, HTR2C, HTR2B, HTR4, HTR5A, HTR6, HTR7, 113598260 [HTR5]).
  Histamine activates HRH1 group (HRH1, HRH2, HRH3, HRH4).
  Tyramine/Tryptamine/Octopamine activates TAAR9 group (TAAR9, TAAR2, TAAR5, TAAR8, TAAR1, 106976850 [TAAR], 106976857 [TAAR], 106976858 [TAAR], 106976861 [TAAR], 106976862 [TAAR]).
  MLN activates MLNR.
  NMU/NMS activates NMUR1/NMUR2.
  NPFF/NPVF activates NPFFR1/NPFFR2.
  PRLH activates PRLHR.
  PMCH activates MCHR1/MCHR2.
  GNRH1/106980160 [GNRH] activates GNRHR.
  TRH activates TRHR/106969014 [TRHR].
  GIP activates GIPR.
  GCG activates GCGR.
  GCG activates GLP1R/GLP2R.
  ATP/UTP/ADP activates P2RX1 group (P2RX1, P2RX2, P2RX3, P2RX4, P2RX5, P2RX7, P2RX6, 128313782 [P2RX6]).
  L-Glutamate activates GRIA1 group (GRIA1, GRIA2, GRIA3, GRIA4, GRIK1, GRIK2, GRIK3, GRIK4, GRIK5, GRID1, GRID2, GRIN1, GRIN2A, GRIN2B, GRIN2C, GRIN2D, GRIN3A, GRIN3B).
  L-Aspartate activates GRIA1 group.
  L-Cysteate activates GRIA1 group.
  L-Homocysteic acid activates GRIA1 group.
  APELA activates APLNR.
  AGT activates AGTR1/AGTR2.
  APLN activates APLNR.
  NPY/PPY activates NPY1R group (NPY1R, NPY2R, NPY4R2, NPY5R, GPR83).
  NPB activates NPBWR1/NPBWR2.
  FSHB/CGA activates FSHR.
  LHB/CGA activates LHCGR.
  TSHB/CGA activates TSHR.
  GPHA2/GPHB5 activates TSHR.
  Melatonin activates MTNR1A/MTNR1B/GPR50.
  1-Acyl-sn-glycerol 3-phosphate activates LPAR4 group (LPAR4, LPAR1, LPAR2, LPAR3).
  GHRH activates GHRHR.
  PTH/PTH2 activates PTH1R/PTH2R.
  ADCYAP1 activates ADCYAP1R1.
  Glycine activates GLRA1 group (GLRA1, GLRA2, GLRA3, GLRB).
  beta-Alanine activates GLRA1 group.
  Taurine activates GLRA1 group.
  N-Arachidonyldopamine activates TRPV1.
  NMB/GRP activates NMBR/GRPR/BRS3.
  KNG1 activates BDKRB2.
  106975430 [C3]/128314961 [C3]/128314963 [C3] activates C3AR1.
  Bombesin activates NMBR/GRPR/BRS3.
  NTS activates NTSR1/NTSR2.
  POMC/PENK/PDYN activates OPRD1 group (OPRD1, OPRK1, OPRM1, OPRL1).
  Morphine activates OPRD1 group.
  Endomorphin-1/Endomorphin-2 activates OPRD1 group.
  Prostaglandin D2 activates PTGDR.
  Prostaglandin E2 activates PTGER1 group (PTGER1, PTGER2, PTGER3, PTGER4).
  Sphingosine 1-phosphate/Sphinganine 1-phosphate activates S1PR1 group (S1PR1, S1PR3, S1PR2, S1PR4, S1PR5).
  Leukotriene B4 activates LTB4R/LTB4R2.
  SCT activates SCTR.
  VIP activates VIPR1/VIPR2.
  N-Oleoyldopamine activates TRPV1.
  Anandamide activates TRPV1.
  Porphyrin activates TSPO.
  Palmitoylethanolamide activates TRPV1.
  106986632 [C5] activates C5AR1.
  CCK activates CCKAR/CCKBR.
  Lipoxin A4 activates FPR2.
  OXT activates OXTR.
  SST activates SSTR1 group (SSTR1, SSTR2, SSTR3, SSTR4, SSTR5).
  HCRT activates HCRTR1/HCRTR2.
  Prostaglandin F2alpha activates PTGFR.
  Prostaglandin I2 activates PTGIR.
  Thromboxane A2 activates TBXA2R.
  AGT activates MAS1.
  RLN1 group (RLN1, RLN3, INSL3, INSL5) activates RXFP1/RXFP2/RXFP3.
  L-Glutamate/L-Aspartate/L-Cysteate activates GRM1 group (GRM1, GRM2, GRM3, GRM4, GRM5, GRM6, GRM7, GRM8).
  GH1 activates GHR.
  Cortisol activates NR3C1.
  Triiodothyronine/Thyroxine activates THRA/THRB.
  EDN1/EDN2/EDN3 activates EDNRA/EDNRB.
  GAL activates GALR1/GALR2/GALR3.
  TAC1/TAC4 activates TACR1.
  TAC1 activates TACR2.
  TAC3 activates TACR3.
  Adenosine activates ADORA1 group (ADORA1, ADORA2A, ADORA2B, ADORA3).
  ATP/UTP/ADP activates P2RY2 group (P2RY2, P2RY1, P2RY4, P2RY6, LPAR6, LPAR4, P2RY14, P2RY8, P2RY13, 106979648 [P2RY10], 106979650 [P2RY10], 106984583 [CXCR8], 113595526 [CXCR8]).
  Leukotriene C4/Leukotriene D4/Leukotriene E4 activates CYSLTR1/CYSLTR2.
  4-Aminobutanoate activates GABBR2/GABBR1/GPR156.
  LEP activates LEPR.
  PRL activates PRLR.
  Progesterone activates PGRMC1/PGRMC2.
  Progesterone activates PAQR9.
  Progesterone activates PGRMC1/PGRMC2.

[Genes]
  106970422: serine protease 1 [K01312; EC 3.4.21.4]
  PRSS2 (106986545): trypsin-2 isoform X2 [K01312; EC 3.4.21.4]
  F2 (106978029): prothrombin [K01313; EC 3.4.21.5]
  PLG (106985023): plasminogen [K01315; EC 3.4.21.7]
  106987851: cathepsin G [K01319; EC 3.4.21.20]
  GZMA (106987310): granzyme A [K01352; EC 3.4.21.78]
  KNG1 (106968026): kininogen-1 isoform X2 [K03898]
  BDKRB2 (106972193): B2 bradykinin receptor isoform X3 [K03916]
  106975430: complement C3 [K03990]
  128314961: complement C3-like [K03990]
  128314963: complement C3-like isoform X1 [K03990]
  106986632: complement C5 [K03994]
  C3AR1 (106965325): C3a anaphylatoxin chemotactic receptor [K04009]
  C5AR1 (106973630): C5a anaphylatoxin chemotactic receptor 1 isoform X1 [K04010]
  CHRM1 (106981762): muscarinic acetylcholine receptor M1 [K04129]
  CHRM2 (106975696): muscarinic acetylcholine receptor M2 [K04130]
  CHRM3 (106982521): muscarinic acetylcholine receptor M3 [K04131]
  CHRM4 (106978068): muscarinic acetylcholine receptor M4 [K04132]
  CHRM5 (106969890): muscarinic acetylcholine receptor M5 [K04133]
  ADRA1A (106966540): alpha-1A adrenergic receptor isoform X2 [K04135]
  ADRA1B (106967619): alpha-1B adrenergic receptor [K04136]
  ADRA1D (106980152): alpha-1D adrenergic receptor [K04137]
  ADRA2A (106984750): alpha-2A adrenergic receptor [K04138]
  ADRA2B (106976045): alpha-2B adrenergic receptor [K04139]
  ADRA2C (106978827): alpha-2C adrenergic receptor [K04140]
  ADRB1 (113600301): beta-1 adrenergic receptor [K04141]
  ADRB2 (106981678): beta-2 adrenergic receptor [K04142]
  ADRB3 (113602685): beta-3 adrenergic receptor isoform X1 [K04143]
  DRD1 (106975386): D(1A) dopamine receptor [K04144]
  DRD2 (106980600): D(2) dopamine receptor [K04145]
  DRD3 (106977772): D(3) dopamine receptor [K04146]
  DRD4 (113596787): D(4) dopamine receptor [K04147]
  HRH1 (106977139): histamine H1 receptor isoform X2 [K04149]
  HRH2 (106975388): histamine H2 receptor isoform X1 [K04150]
  HRH3 (113595707): histamine H3 receptor isoform X1 [K04151]
  HRH4 (106978456): histamine H4 receptor isoform X1 [K04152]
  HTR1A (106968882): 5-hydroxytryptamine receptor 1A [K04153]
  HTR1B (106969793): 5-hydroxytryptamine receptor 1B [K04153]
  HTR1E (106972532): 5-hydroxytryptamine receptor 1E [K04153]
  HTR1D (106977648): 5-hydroxytryptamine receptor 1D [K04153]
  HTR1F (113604790): 5-hydroxytryptamine receptor 1F [K04153]
  HTR2A (106972003): 5-hydroxytryptamine receptor 2A isoform X1 [K04157]
  HTR2C (106985374): 5-hydroxytryptamine receptor 2C isoform X1 [K04157]
  HTR2B (106989230): 5-hydroxytryptamine receptor 2B isoform X1 [K04157]
  HTR4 (106981675): 5-hydroxytryptamine receptor 4 isoform X1 [K04160]
  HTR5A (106975937): 5-hydroxytryptamine receptor 5A [K04161]
  113598260: 5-hydroxytryptamine receptor 5B [K04161]
  HTR6 (106983381): 5-hydroxytryptamine receptor 6 [K04162]
  HTR7 (106965838): 5-hydroxytryptamine receptor 7 isoform X1 [K04163]
  AGTR1 (106975222): type-1 angiotensin II receptor [K04166]
  AGTR2 (106966729): type-2 angiotensin II receptor [K04167]
  NMBR (106965804): neuromedin-B receptor [K04168]
  GRPR (106983453): gastrin-releasing peptide receptor isoform X1 [K04169]
  BRS3 (106985502): bombesin receptor subtype-3 [K04170]
  FPR2 (106973011): N-formyl peptide receptor 2 [K04173]
  APLNR (106979541): apelin receptor [K04174]
  CCKAR (106975102): cholecystokinin receptor type A isoform X2 [K04194]
  CCKBR (106981164): gastrin/cholecystokinin type B receptor isoform X1 [K04195]
  EDNRA (106983346): endothelin-1 receptor [K04197]
  EDNRB (106965751): endothelin receptor type B [K04198]
  MC2R (106979644): adrenocorticotropic hormone receptor [K04200]
  MC3R (106970324): melanocortin receptor 3 [K04201]
  MC4R (106986994): melanocortin receptor 4 [K04202]
  MC5R (106979643): melanocortin receptor 5 [K04203]
  NPY1R (106967457): neuropeptide Y receptor type 1 [K04204]
  NPY2R (106982474): neuropeptide Y receptor type 2 [K04205]
  NPY4R2 (106982664): neuropeptide Y receptor type 4-2 [K04206]
  NPY5R (106967489): neuropeptide Y receptor type 5 [K04207]
  GPR83 (106987130): G-protein coupled receptor 83 [K04210]
  NTSR1 (106969904): neurotensin receptor type 1 [K04211]
  NTSR2 (106977265): LOW QUALITY PROTEIN: neurotensin receptor type 2 [K04212]
  OPRD1 (113599455): delta-type opioid receptor [K04213]
  OPRK1 (106974080): kappa-type opioid receptor [K04214]
  OPRM1 (106976253): mu-type opioid receptor [K04215]
  OPRL1 (106973714): nociceptin receptor isoform X1 [K04216]
  SSTR1 (106965501): somatostatin receptor type 1 isoform X1 [K04217]
  SSTR2 (106978607): somatostatin receptor type 2 isoform X1 [K04218]
  SSTR3 (113602732): somatostatin receptor type 3 [K04219]
  SSTR4 (106988192): somatostatin receptor type 4 [K04220]
  SSTR5 (106977345): somatostatin receptor type 5 [K04221]
  TACR1 (113603155): substance-P receptor [K04222]
  TACR2 (106967152): substance-K receptor [K04223]
  TACR3 (106984703): neuromedin-K receptor [K04224]
  AVPR1A (106981363): vasopressin V1a receptor [K04226]
  AVPR1B (106972892): vasopressin V1b receptor [K04227]
  AVPR2 (113597384): vasopressin V2 receptor isoform X1 [K04228]
  OXTR (106972335): oxytocin receptor [K04229]
  GALR1 (106977683): galanin receptor type 1 [K04230]
  GALR2 (106987758): galanin receptor type 2 [K04231]
  GALR3 (106981019): galanin receptor type 3 [K04232]
  106974825: proteinase-activated receptor 2 isoform X2 [K04234]
  F2RL2 (106974827): proteinase-activated receptor 3 isoform X1 [K04235]
  F2RL3 (113593493): proteinase-activated receptor 4 isoform X1 [K04236]
  HCRTR1 (106982411): orexin/Hypocretin receptor type 1 [K04238]
  HCRTR2 (106973057): orexin receptor type 2 [K04239]
  NPFFR1 (106967195): neuropeptide FF receptor 1 [K04240]
  UTS2R (106986319): urotensin-2 receptor [K04241]
  FSHR (106977199): follicle-stimulating hormone receptor isoform X1 [K04247]
  LHCGR (106977188): lutropin-choriogonadotropic hormone receptor isoform X1 [K04248]
  TSHR (106983585): thyrotropin receptor isoform X1 [K04249]
  PTGER1 (113596587): prostaglandin E2 receptor EP1 subtype isoform X1 [K04258]
  PTGER2 (106981938): prostaglandin E2 receptor EP2 subtype [K04259]
  PTGER3 (106982692): prostaglandin E2 receptor EP3 subtype isoform X2 [K04260]
  PTGER4 (106970912): prostaglandin E2 receptor EP4 subtype [K04261]
  PTGFR (106969743): prostaglandin F2-alpha receptor isoform X1 [K04262]
  PTGIR (106973575): prostacyclin receptor [K04263]
  TBXA2R (113596336): thromboxane A2 receptor isoform X1 [K04264]
  ADORA1 (106971862): adenosine receptor A1 [K04265]
  ADORA2A (106979687): adenosine receptor A2a isoform X3 [K04266]
  ADORA2B (106981421): adenosine receptor A2b [K04267]
  ADORA3 (106969631): adenosine receptor A3 [K04268]
  P2RY2 (106970933): P2Y purinoceptor 2 [K04269]
  P2RY1 (106975191): P2Y purinoceptor 1 [K04270]
  P2RY4 (106982381): P2Y purinoceptor 4 [K04271]
  P2RY6 (113593757): P2Y purinoceptor 6 isoform X2 [K04272]
  LPAR6 (106971998): lysophosphatidic acid receptor 6 [K04273]
  106979648: LOW QUALITY PROTEIN: putative P2Y purinoceptor 10 [K04274]
  106979650: putative P2Y purinoceptor 10 isoform X1 [K04274]
  LPAR4 (106987200): lysophosphatidic acid receptor 4 [K04275]
  106984583: G-protein coupled receptor 35 [K04276]
  113595526: G-protein coupled receptor 35-like isoform X3 [K04276]
  CNR1 (106972541): cannabinoid receptor 1 [K04277]
  CNR2 (106977592): cannabinoid receptor 2 [K04278]
  PTAFR (106977536): platelet-activating factor receptor [K04279]
  GNRHR (106977029): gonadotropin-releasing hormone receptor [K04280]
  106969014: LOW QUALITY PROTEIN: thyrotropin-releasing hormone receptor-like [K04282]
  TRHR (106973368): thyrotropin-releasing hormone receptor [K04282]
  GHSR (106990076): growth hormone secretagogue receptor type 1 [K04284]
  MTNR1A (106982572): melatonin receptor type 1A [K04285]
  MTNR1B (106984437): melatonin receptor type 1B [K04286]
  GPR50 (106985746): melatonin-related receptor [K04287]
  S1PR1 (106976423): sphingosine 1-phosphate receptor 1 [K04288]
  LPAR1 (106971772): lysophosphatidic acid receptor 1 [K04289]
  S1PR3 (106987969): sphingosine 1-phosphate receptor 3 [K04290]
  LPAR2 (106969061): lysophosphatidic acid receptor 2 [K04291]
  S1PR2 (106989315): sphingosine 1-phosphate receptor 2 [K04292]
  S1PR4 (106982139): LOW QUALITY PROTEIN: sphingosine 1-phosphate receptor 4 [K04293]
  LPAR3 (106973342): lysophosphatidic acid receptor 3 isoform X1 [K04294]
  S1PR5 (113596602): sphingosine 1-phosphate receptor 5 isoform X2 [K04295]
  LTB4R (106987846): leukotriene B4 receptor 1 [K04296]
  LTB4R2 (113601266): leukotriene B4 receptor 2 [K04297]
  P2RY14 (106975199): P2Y purinoceptor 14 [K04299]
  MAS1 (106965979): proto-oncogene Mas [K04303]
  RXFP1 (106967467): relaxin receptor 1 isoform X2 [K04306]
  RXFP2 (106973825): relaxin receptor 2 [K04307]
  PRLHR (106984483): prolactin-releasing peptide receptor [K04314]
  MCHR1 (106979897): melanin-concentrating hormone receptor 1 [K04320]
  CYSLTR1 (106986099): cysteinyl leukotriene receptor 1 [K04322]
  CYSLTR2 (106971995): cysteinyl leukotriene receptor 2 [K04323]
  PTGDR (106981939): prostaglandin D2 receptor [K04332]
  CALCR (106969994): calcitonin receptor [K04576]
  CALCRL (106976533): calcitonin gene-related peptide type 1 receptor [K04577]
  CRHR1 (106988835): corticotropin-releasing factor receptor 1 [K04578]
  CRHR2 (106968685): corticotropin-releasing factor receptor 2 isoform X1 [K04579]
  GIPR (106973591): gastric inhibitory polypeptide receptor isoform X1 [K04580]
  GLP1R (106972745): glucagon-like peptide 1 receptor [K04581]
  GLP2R (106980633): glucagon-like peptide 2 receptor [K04582]
  GCGR (106986302): glucagon receptor [K04583]
  GHRHR (106968684): growth hormone-releasing hormone receptor isoform X1 [K04584]
  PTH1R (106969107): parathyroid hormone/parathyroid hormone-related peptide receptor isoform X1 [K04585]
  PTH2R (106976301): parathyroid hormone 2 receptor isoform X4 [K04586]
  ADCYAP1R1 (106968665): pituitary adenylate cyclase-activating polypeptide type I receptor isoform X2 [K04587]
  SCTR (106966426): secretin receptor isoform X1 [K04588]
  VIPR1 (106966711): vasoactive intestinal polypeptide receptor 1 isoform X4 [K04589]
  VIPR2 (106980108): vasoactive intestinal polypeptide receptor 2 isoform X1 [K04590]
  GRM1 (106965803): metabotropic glutamate receptor 1 isoform X1 [K04603]
  GRM5 (106967780): LOW QUALITY PROTEIN: metabotropic glutamate receptor 5 [K04604]
  GRM2 (106987051): metabotropic glutamate receptor 2 isoform X6 [K04605]
  GRM3 (106971747): metabotropic glutamate receptor 3 isoform X1 [K04606]
  GRM4 (106976074): metabotropic glutamate receptor 4 isoform X1 [K04607]
  GRM6 (106970122): metabotropic glutamate receptor 6 [K04608]
  GRM7 (106984177): metabotropic glutamate receptor 7 isoform X1 [K04609]
  GRM8 (106986651): metabotropic glutamate receptor 8 isoform X1 [K04610]
  GABBR2 (106981245): gamma-aminobutyric acid type B receptor subunit 2 [K04615]
  GABBR1 (106984038): gamma-aminobutyric acid type B receptor subunit 1 isoform X1 [K04615]
  GPR156 (106968273): probable G-protein coupled receptor 156 isoform X1 [K04617]
  CHRNA1 (106988059): nicotinic acetylcholine receptor alpha-1 [K04803]
  CHRNA2 (106973122): nicotinic acetylcholine receptor alpha-2 [K04804]
  CHRNA3 (106988467): neuronal acetylcholine receptor subunit alpha-3 [K04805]
  CHRNA4 (106973707): neuronal acetylcholine receptor subunit alpha-4 isoform X1 [K04806]
  CHRNA5 (106988497): nicotinic acetylcholine receptor alpha-5 [K04807]
  CHRNA6 (106990018): neuronal acetylcholine receptor subunit alpha-6 isoform X1 [K04808]
  CHRNA7 (106967817): nicotinic acetylcholine receptor alpha-7 [K04809]
  CHRNA9 (106985071): nicotinic acetylcholine receptor alpha-9 [K04810]
  CHRNA10 (106966090): nicotinic acetylcholine receptor alpha-10 [K04811]
  CHRNB1 (106972430): nicotinic acetylcholine receptor beta-1 [K04812]
  CHRNB2 (106987239): neuronal acetylcholine receptor subunit beta-2 [K04813]
  CHRNB3 (106990027): nicotinic acetylcholine receptor beta-3 [K04814]
  CHRNB4 (113602003): neuronal acetylcholine receptor subunit beta-4 [K04815]
  CHRND (106975890): nicotinic acetylcholine receptor delta [K04816]
  CHRNE (106972396): nicotinic acetylcholine receptor epsilon [K04817]
  CHRNG (106975892): nicotinic acetylcholine receptor gamma [K04818]
  106976850: trace amine-associated receptor 6-like [K05051]
  TAAR9 (106976851): trace amine-associated receptor 9 [K05051]
  TAAR2 (106976856): trace amine-associated receptor 2 [K05051]
  106976857: trace amine-associated receptor 3 [K05051]
  106976858: trace amine-associated receptor 4 [K05051]
  TAAR5 (106976860): trace amine-associated receptor 5 [K05051]
  106976861: trace amine-associated receptor 6-like [K05051]
  106976862: trace amine-associated receptor 6-like [K05051]
  TAAR8 (106976863): trace amine-associated receptor 8 [K05051]
  TAAR1 (106976874): trace amine-associated receptor 1 [K05051]
  NMUR1 (106980988): neuromedin-U receptor 1 [K05052]
  NMUR2 (106967686): neuromedin-U receptor 2 [K05053]
  MCHR2 (106975268): melanin-concentrating hormone receptor 2 [K05054]
  LEPR (106980341): leptin receptor isoform X1 [K05062]
  GHR (106970898): growth hormone receptor isoform X1 [K05080]
  PRLR (106978761): prolactin receptor [K05081]
  GABRA5 (106967819): gamma-aminobutyric acid receptor subunit alpha-5 [K05175]
  GABRA4 (106975047): gamma-aminobutyric acid receptor subunit alpha-4 [K05175]
  GABRB3 (106967792): gamma-aminobutyric acid receptor subunit beta-3 isoform X1 [K05181]
  GABRB1 (106974975): gamma-aminobutyric acid receptor subunit beta-1 [K05181]
  GABRB2 (106985742): gamma-aminobutyric acid receptor subunit beta-2 isoform X1 [K05181]
  GABRD (106984640): gamma-aminobutyric acid receptor subunit delta [K05184]
  GABRE (106987655): gamma-aminobutyric acid receptor subunit epsilon [K05185]
  GABRG2 (106970381): gamma-aminobutyric acid receptor subunit gamma-2 isoform X1 [K05186]
  GABRP (106973439): gamma-aminobutyric acid receptor subunit pi [K05189]
  GABRR1 (106972547): gamma-aminobutyric acid receptor subunit rho-1 isoform X2 [K05190]
  GABRQ (106971239): gamma-aminobutyric acid receptor subunit theta [K05192]
  GLRA1 (106967687): glycine receptor subunit alpha-1 isoform X1 [K05193]
  GLRA2 (106971071): glycine receptor alpha-2 [K05194]
  GLRA3 (106975798): glycine receptor alpha-3 [K05195]
  GLRB (106986587): glycine receptor subunit beta isoform X1 [K05196]
  GRIA1 (106967642): glutamate receptor 1 isoform X1 [K05197]
  GRIA2 (106986586): glutamate receptor 2 isoform X3 [K05198]
  GRIA3 (106972822): glutamate receptor 3 isoform X1 [K05199]
  GRIA4 (106976499): glutamate receptor 4 isoform X1 [K05200]
  GRIK1 (106979055): glutamate receptor, ionotropic kainate 1 [K05201]
  GRIK2 (106975265): glutamate receptor, ionotropic kainate 2 [K05202]
  GRIK3 (106973189): glutamate receptor, ionotropic kainate 3 [K05203]
  GRIK4 (106974772): glutamate receptor, ionotropic kainate 4 [K05204]
  GRIK5 (106987697): glutamate receptor, ionotropic kainate 5 [K05205]
  GRID1 (106982640): glutamate receptor delta-1 subunit [K05206]
  GRID2 (106978122): glutamate receptor delta-2 subunit [K05207]
  GRIN1 (106989187): glutamate receptor ionotropic, NMDA 1 [K05208]
  GRIN2A (106989347): glutamate receptor ionotropic, NMDA 2A [K05209]
  GRIN2B (106965657): glutamate receptor ionotropic, NMDA 2B [K05210]
  GRIN2C (106987730): glutamate receptor ionotropic, NMDA 2C [K05211]
  GRIN2D (106986956): glutamate receptor ionotropic, NMDA 2D [K05212]
  GRIN3A (106972048): glutamate receptor ionotropic, NMDA 3A [K05213]
  GRIN3B (113596369): glutamate receptor ionotropic, NMDA 3B [K05214]
  P2RX1 (106987363): P2X purinoceptor 1 [K05215]
  P2RX2 (106985892): P2X purinoceptor 2 [K05216]
  P2RX3 (106979540): P2X purinoceptor 3 [K05217]
  P2RX4 (106967589): P2X purinoceptor 4 [K05218]
  P2RX5 (106987360): P2X purinoceptor 5 [K05219]
  P2RX7 (106967541): P2X purinoceptor 7 [K05220]
  P2RX6 (106983636): P2X purinoceptor 6 [K05221]
  128313782: P2X purinoceptor 6 [K05221]
  TRPV1 (106987364): transient receptor potential cation channel subfamily V member 1 [K05222]
  NMB (106965896): neuromedin B [K05223]
  GRP (106978893): gastrin-releasing peptide [K05224]
  APLN (106981574): apelin [K05225]
  CCK (106966668): cholecystokinin [K05226]
  EDN3 (106969938): endothelin-3 isoform X1 [K05227]
  POMC (106967900): pro-opiomelanocortin [K05228]
  PMCH (106971905): pro-melanin-concentrating hormone [K05229]
  NPY (106982832): pro-neuropeptide Y [K05232]
  PPY (106974275): pancreatic polypeptide [K05234]
  NTS (106976664): neurotensin [K05235]
  SST (106968038): somatostatin [K05237]
  TAC1 (106969970): tachykinin 1 [K05239]
  TAC3 (106975843): tachykinin 3 [K05240]
  TAC4 (106985180): tachykinin 4 [K05241]
  AVP (113602483): vasopressin-neurophysin 2-copeptin [K05242]
  OXT (113602484): oxytocin-neurophysin 1 [K05243]
  GAL (128311661): galanin [K05244]
  HCRT (113596287): hypocretin (orexin) neuropeptide [K05246]
  NPFF (128310929): neuropeptide FF-amide peptide [K05247]
  NMU (106971630): neuromedin U [K05249]
  FSHB (106970268): follitropin subunit beta [K05250]
  TSHB (106969661): thyrotropin subunit beta [K05251]
  GNRH1 (106966591): progonadoliberin-1 [K05252]
  106980160: LOW QUALITY PROTEIN: progonadoliberin-2 [K05252]
  TRH (106978845): thyrotropin-releasing hormone [K05253]
  GHRL (106972375): appetite-regulating hormone isoform X1 [K05254]
  CRH (106979769): corticoliberin [K05256]
  UCN3 (106988137): urocortin-3 [K05257]
  GIP (106980493): gastric inhibitory polypeptide [K05258]
  GCG (106984562): pro-glucagon isoform X1 [K05259]
  GHRH (106979289): somatoliberin [K05260]
  PTH (106971850): parathyroid hormone [K05261]
  ADCYAP1 (106965762): pituitary adenylate cyclase-activating polypeptide isoform X2 [K05262]
  SCT (113596788): secretin [K05263]
  VIP (106976261): VIP peptides isoform X1 [K05264]
  MLN (106976088): motilin [K05265]
  MLNR (113600985): motilin receptor [K05266]
  NPB (113597035): preproneuropeptide B [K05267]
  NPBWR1 (113594704): neuropeptides B/W receptor type 1 [K05268]
  PRLH (113595799): prolactin-releasing peptide [K05269]
  LEP (106988453): leptin isoform X1 [K05424]
  GH1 (106978672): somatotropin [K05438]
  PRL (106987609): prolactin [K05439]
  THRA (106980522): thyroid hormone receptor alpha [K05547]
  TSPO (113602697): translocator protein [K05770]
  NR3C1 (106967115): glucocorticoid receptor isoform X2 [K05771]
  DRD5 (106975633): D(1B) dopamine receptor [K05840]
  IAPP (106977161): islet amyloid polypeptide [K08039]
  THRB (106980324): thyroid hormone receptor beta isoform X6 [K08362]
  KISS1R (113596385): kiSS-1 receptor [K08374]
  NPFFR2 (106982201): neuropeptide FF receptor 2 [K08375]
  NPSR1 (106968694): neuropeptide S receptor [K08376]
  NPBWR2 (106973691): neuropeptides B/W receptor type 2 [K08377]
  QRFPR (106977091): pyroglutamylated RF-amide peptide receptor [K08378]
  P2RY8 (113597169): P2Y purinoceptor 8 [K08386]
  P2RY13 (106975196): P2Y purinoceptor 13 [K08388]
  RXFP3 (106977376): relaxin-3 receptor 1 [K08397]
  LHB (113593294): lutropin subunit beta [K08521]
  CGA (106972533): glycoprotein hormones alpha chain [K08522]
  AGT (106983558): angiotensinogen [K09821]
  CALCB (106987972): calcitonin gene-related peptide 2 isoform X3 [K12332]
  106989720: calcitonin receptor-stimulating peptide 1-like isoform X2 [K12332]
  ADM (106971818): pro-adrenomedullin isoform X1 [K12333]
  PDYN (106985991): proenkephalin-B [K15840]
  EDN1 (106974187): endothelin-1 [K16366]
  EDN2 (106966971): endothelin-2 [K16367]
  PGRMC1 (106970915): membrane-associated progesterone receptor component 1 [K17278]
  PGRMC2 (106974528): membrane-associated progesterone receptor component 2 [K17278]
  PENK (106982523): proenkephalin A [K18832]
  RLN1 (106968177): prorelaxin H1 [K21998]
  INSL3 (113593516): insulin-like 3 isoform X1 [K21999]
  RLN3 (106985751): relaxin-3 [K22000]
  INSL5 (106984529): LOW QUALITY PROTEIN: insulin-like peptide INSL5 [K22001]
  KISS1 (113603955): metastasis-suppressor KiSS-1 [K23140]
  UCN (113592471): urocortin [K23142]
  PTH2 (113593390): tuberoinfundibular peptide of 39 residues [K23143]
  SLURP1 (106989381): secreted Ly-6/uPAR-related protein 1 [K23681]
  SLURP2 (113600533): secreted Ly-6/uPAR-related protein 2 [K23682]
  UTS2B (106968032): urotensin-2B [K24267]
  ADM2 (113602662): protein ADM2 [K25343]
  APELA (106967490): apelin receptor early endogenous ligand [K25355]
  LYPD6 (106971532): Ly-6/uPAR domain-containing protein 6 [K25367]
  LYPD6B (106971522): Ly-6/uPAR domain-containing protein 6B [K25368]
  LYNX1 (106989380): Ly-6/neurotoxin-like protein 1 [K25369]
  GPHA2 (106971155): glycoprotein hormone alpha-2 [K25483]
  GPHB5 (106971317): glycoprotein hormone beta-5 [K25484]
  NMS (106968737): neuromedin S [K25690]
  NPVF (106982834): pro-FMRFamide-related neuropeptide VF [K25692]
  PAQR9 (106982263): membrane progestin receptor epsilon [K26170]

This pathway is Neuroactive ligand-receptor interaction - Acinonyx jubatus (cheetah).
KEGG pathway aju04080
Class: Environmental Information Processing > Signaling molecules and interaction
